Regulon: Do020363.1 targets (part 2 of 2)
Species: Dichanthelium oligosanthes
Database: PlantRegMap
Method: promoter scan with the factor's binding motif, no further support

Genes with the motif in their promoter, continued:
Do005194.1, Do018180.1, Do006418.1, Do021926.1, Do019683.1, Do001073.1, Do024636.1, Do023282.1, Do009958.1, Do028911.1, Do018529.1, Do012341.1, Do015363.1, Do025103.1, Do004549.1, Do022190.1, Do013492.1, Do000641.1, Do020113.1, Do017846.1, Do008854.1, Do022110.1, Do016218.1, Do017049.1, Do018675.1,
Do013267.1, Do012136.1, Do014080.1, Do027927.1, Do012060.1, Do001393.1, Do010904.1, Do018247.1, Do005120.1, Do009902.1, Do001396.1, Do024507.1, Do002271.1, Do019518.1, Do014314.1, Do024397.1, Do030074.1, Do024645.1, Do018260.1, Do015970.1, Do021346.1, Do000561.1, Do027979.1, Do013764.1, Do005952.1,
Do019761.1, Do000914.1, Do008773.1, Do011777.1, Do020082.1, Do017198.1, Do013587.1, Do024706.1, Do028946.1, Do021442.1, Do019745.1, Do025086.1, Do016632.1, Do018502.1, Do009852.1, Do024405.1, Do023265.1, Do016593.1, Do023185.1, Do013923.1, Do012572.1, Do021835.1, Do019963.1, Do023261.1, Do002726.1,
Do021108.1, Do007408.1, Do015244.1, Do025641.1, Do007238.1, Do016105.1, Do011487.1, Do012288.1, Do013290.1, Do021949.1, Do000644.1, Do003240.1, Do007314.1, Do007022.1, Do002393.1, Do004510.1, Do007398.1, Do001303.1, Do007244.1, Do000769.1, Do000822.1, Do023609.1, Do007551.1, Do007422.1, Do019069.1,
Do020352.1, Do007491.1, Do016301.1, Do001107.1, Do021788.1, Do012293.1, Do011433.1, Do024324.1, Do008327.1, Do012409.1, Do023024.1, Do003297.1, Do007158.1, Do012617.1, Do021177.1, Do023202.1, Do015803.1, Do005399.1, Do023082.1, Do000474.1, Do005886.1, Do001948.1, Do026605.1, Do009703.1, Do022277.1,
Do009426.1, Do022903.1, Do016621.1, Do024660.1, Do001879.1, Do020264.1, Do022643.1, Do011247.1, Do015483.1, Do005164.1, Do028621.1, Do022542.1, Do015608.1, Do012641.1, Do004460.1, Do019395.1, Do006523.1, Do004348.1, Do012422.1, Do017293.1, Do020222.1, Do025186.1, Do019965.1, Do011790.1, Do022658.1,
Do009195.1, Do012269.1, Do028374.1, Do016387.1, Do006002.1, Do014138.1, Do020301.1, Do014181.1, Do023551.1, Do025945.1, Do006032.1, Do013302.1, Do008324.1, Do023730.1, Do006134.1, Do027684.1, Do014310.1, Do015893.1, Do023756.1, Do003887.1, Do011675.1, Do016495.1, Do026589.1, Do017514.1, Do018613.1,
Do009446.1, Do002738.1, Do009992.1, Do009282.1, Do007559.1, Do019452.1, Do012221.1, Do010261.1, Do010847.1, Do017415.1, Do001941.1, Do019160.1, Do015804.1, Do014844.1, Do022677.1, Do012989.1, Do015395.1, Do003925.1, Do012474.1, Do016444.1, Do004690.1, Do014445.1, Do011993.1, Do018319.1, Do002971.1,
Do029974.1, Do012765.1, Do029283.1, Do013143.1, Do000735.1, Do015205.1, Do005930.1, Do005337.1, Do000320.1, Do000954.1, Do028123.1, Do005197.1, Do004987.1, Do004030.1, Do019784.1, Do003635.1, Do019197.1, Do008690.1, Do020143.1, Do009102.1, Do019483.1, Do025982.1, Do019394.1, Do023138.1, Do020531.1,
Do021268.1, Do006409.1, Do009940.1, Do003397.1, Do002840.1, Do021362.1, Do009170.1, Do007571.1, Do026034.1, Do014957.1, Do025177.1, Do014874.1, Do016809.1, Do013983.1, Do023176.1, Do006726.1, Do006449.1, Do009392.1, Do009064.1, Do015840.1, Do020964.1, Do018584.1, Do019970.1, Do005262.1, Do011528.1,
Do016556.1, Do026443.1, Do007796.1, Do016971.1, Do020190.1, Do024832.1, Do024549.1, Do019736.1, Do015622.1, Do025946.1, Do022776.1, Do011169.1, Do011535.1, Do007405.1, Do021728.1, Do013547.1, Do011445.1, Do019189.1, Do024615.1, Do022639.1, Do002869.1, Do013785.1, Do009383.1, Do015943.1, Do000952.1,
Do002056.1, Do022280.1, Do014343.1, Do012031.1, Do014917.1, Do014262.1, Do009211.1, Do019349.1, Do023850.1, Do029011.1, Do005421.1, Do000770.1, Do029052.1, Do003577.1, Do002063.1, Do028455.1, Do026892.1, Do020856.1, Do011387.1, Do002250.1, Do021123.1, Do009385.1, Do009042.1, Do009768.1, Do012504.1,
Do013789.1, Do000471.1, Do005825.1, Do014053.1, Do015589.1, Do014602.1, Do009658.1, Do006035.1, Do003618.1, Do023802.1, Do013974.1, Do019169.1, Do004472.1, Do027732.1, Do014411.1, Do024191.1, Do009502.1, Do028885.1, Do000434.1, Do004979.1, Do004249.1, Do008523.1, Do012215.1, Do003225.1, Do022512.1,
Do028278.1, Do007110.1, Do014921.1, Do012933.1, Do006858.1, Do015987.1, Do020615.1, Do017857.1, Do014159.1, Do007886.1, Do007366.1, Do023685.1, Do027575.1, Do000574.1, Do018918.1, Do027580.1, Do003963.1, Do026763.1, Do001827.1, Do009706.1, Do008573.1, Do005244.1, Do011480.1, Do004966.1, Do010790.1,
Do022922.1, Do028609.1, Do029427.1, Do029481.1, Do022102.1, Do028543.1, Do001799.1, Do012309.1, Do027891.1, Do002934.1, Do013849.1, Do021499.1, Do025413.1, Do005765.1, Do008465.1, Do018761.1, Do000693.1, Do006906.1, Do012841.1, Do018336.1, Do014170.1, Do008506.1, Do019296.1, Do015814.1, Do014704.1,
Do005391.1, Do024050.1, Do024823.1, Do009232.1, Do016866.1, Do014999.1, Do028626.1, Do006397.1, Do020553.1, Do021209.1, Do010669.1, Do003953.1, Do026782.1, Do016558.1, Do020181.1, Do000109.1, Do010951.1, Do011380.1, Do024366.1, Do018824.1, Do015192.1, Do022253.1, Do021865.1, Do018004.1, Do026986.1,
Do026436.1, Do008511.1, Do005843.1, Do013920.1, Do026514.1, Do003830.1, Do023554.1, Do028645.1, Do018252.1, Do021903.1, Do009575.1, Do011702.1, Do000290.1, Do010242.1, Do001482.1, Do013363.1, Do009870.1, Do013911.1, Do019392.1, Do015778.1, Do016977.1, Do027570.1, Do004428.1, Do021894.1, Do029728.1,
Do001074.1, Do009669.1, Do014476.1, Do007891.1, Do002237.1, Do022134.1, Do010687.1, Do001011.1, Do002162.1, Do017556.1, Do016584.1, Do024661.1, Do020651.1, Do010628.1, Do014778.1, Do025837.1, Do010071.1, Do001102.1, Do007025.1, Do023342.1, Do026507.1, Do006421.1, Do006453.1, Do017860.1, Do024779.1,
Do014977.1, Do010039.1, Do008236.1, Do009841.1, Do021068.1, Do025633.1, Do021981.1, Do004098.1, Do016927.1, Do002605.1, Do020377.1, Do004288.1, Do011622.1, Do004756.1, Do024285.1, Do018038.1, Do004569.1, Do017925.1, Do013273.1, Do003819.1, Do021477.1, Do022918.1, Do000881.1, Do028678.1, Do014148.1,
Do022895.1, Do025300.1, Do005706.1, Do003462.1, Do024419.1, Do006836.1, Do006040.1, Do004105.1, Do021340.1, Do020841.1, Do023645.1, Do012712.1, Do025025.1, Do029840.1, Do012852.1, Do011514.1, Do012924.1, Do004146.1, Do013884.1, Do018134.1, Do024790.1, Do001342.1, Do025710.1, Do020612.1, Do005298.1,
Do004352.1, Do017061.1, Do007816.1, Do005789.1, Do011464.1, Do009900.1, Do011533.1, Do015160.1, Do001154.1, Do025664.1, Do013073.1, Do015461.1, Do016061.1, Do001598.1, Do023139.1, Do021956.1, Do013373.1, Do002999.1, Do027956.1, Do029476.1, Do024959.1, Do020899.1, Do012804.1, Do020556.1, Do019909.1,
Do019508.1, Do013380.1, Do018488.1, Do028460.1, Do012065.1, Do029238.1, Do010015.1, Do020586.1, Do007490.1, Do027397.1, Do002404.1, Do013882.1, Do004988.1, Do026193.1, Do015795.1, Do001554.1, Do018523.1, Do020525.1, Do003885.1, Do006049.1, Do013012.1, Do014417.1, Do022635.1, Do027286.1, Do022482.1,
Do028158.1, Do014252.1, Do025903.1, Do000477.1, Do005585.1, Do024688.1, Do024854.1, Do009088.1, Do014599.1, Do003340.1, Do004680.1, Do018399.1, Do018308.1, Do015565.1, Do022834.1, Do015915.1, Do024072.1, Do020846.1, Do023621.1, Do003436.1, Do021948.1, Do022830.1, Do027764.1, Do008700.1, Do001418.1,
Do026235.1, Do011652.1, Do025252.1, Do008132.1, Do029263.1, Do003716.1, Do020988.1, Do007949.1, Do002735.1, Do016481.1, Do023752.1, Do001932.1, Do006998.1, Do029866.1, Do017888.1, Do006099.1, Do026089.1, Do026447.1, Do006992.1, Do005270.1, Do006841.1, Do001954.1, Do003477.1, Do021361.1, Do006589.1,
Do012886.1, Do018469.1, Do028992.1, Do026220.1, Do000729.1, Do029638.1, Do009298.1, Do017720.1, Do028990.1, Do002913.1, Do015486.1, Do017923.1, Do007955.1, Do029403.1, Do030030.1, Do024313.1, Do019615.1, Do028929.1, Do008950.1, Do008039.1, Do006251.1, Do011807.1, Do010239.1, Do022327.1, Do021723.1,
Do025579.1, Do026533.1, Do014897.1, Do005017.1, Do001003.1, Do011403.1, Do006554.1, Do019389.1, Do002814.1, Do007725.1, Do006685.1, Do009006.1, Do008097.1, Do003263.1, Do028842.1, Do029803.1, Do003147.1, Do010584.1, Do023177.1, Do007841.1, Do008666.1, Do029273.1, Do002495.1, Do002593.1, Do018497.1,
Do011980.1, Do025907.1, Do020479.1, Do015408.1, Do027111.1, Do026204.1, Do008938.1, Do009376.1, Do006507.1, Do012382.1, Do011371.1, Do005608.1, Do026288.1, Do001963.1, Do025023.1, Do013085.1, Do011345.1, Do018311.1, Do007386.1, Do007904.1, Do010801.1, Do001317.1, Do004124.1, Do017359.1, Do010696.1,
Do010595.1, Do003200.1, Do003616.1, Do007000.1, Do019737.1, Do019258.1, Do018097.1, Do009410.1, Do013573.1, Do024756.1, Do000349.1, Do011231.1, Do002631.1, Do012322.1, Do018591.1, Do006880.1, Do008577.1, Do013837.1, Do022210.1, Do002117.1, Do017717.1, Do002889.1, Do025738.1, Do029369.1, Do008472.1,
Do009030.1, Do023268.1, Do006663.1, Do024219.1, Do023168.1, Do027353.1, Do015237.1, Do002436.1, Do026980.1, Do001020.1, Do008840.1, Do021094.1, Do021976.1, Do014187.1, Do026995.1, Do027438.1, Do011758.1, Do018104.1, Do027410.1, Do024079.1, Do028800.1, Do018274.1, Do015136.1, Do004423.1, Do029570.1,
Do025869.1, Do017541.1, Do026132.1, Do023797.1, Do011489.1, Do027242.1, Do003361.1, Do018315.1, Do025627.1, Do026243.1, Do028299.1, Do028849.1, Do017574.1, Do026534.1, Do000817.1, Do024333.1, Do007591.1, Do025313.1, Do021087.1, Do004772.1, Do013245.1, Do011375.1, Do006964.1, Do015457.1, Do004532.1,
Do006729.1, Do000870.1, Do027163.1, Do012739.1, Do021308.1, Do009112.1, Do026113.1, Do016354.1, Do019341.1, Do003742.1, Do013508.1, Do023069.1, Do015360.1, Do003327.1, Do022006.1, Do004595.1, Do004474.1, Do028121.1, Do005212.1, Do017520.1, Do029708.1, Do008960.1, Do016341.1, Do005654.1, Do006982.1,
Do010152.1, Do018032.1, Do002732.1, Do023770.1, Do029520.1, Do026420.1, Do027523.1, Do016894.1, Do029760.1, Do003573.1, Do012141.1, Do018656.1, Do002743.1, Do006247.1, Do016447.1, Do025277.1, Do014891.1, Do011902.1, Do026556.1, Do024646.1, Do003872.1, Do006702.1, Do016997.1, Do017075.1, Do026182.1,
Do008020.1, Do010473.1, Do023314.1, Do019560.1, Do018012.1, Do013609.1, Do000934.1, Do014805.1, Do006576.1, Do020462.1, Do007478.1, Do001642.1, Do005171.1, Do010654.1, Do015776.1, Do028064.1, Do001143.1, Do004184.1, Do008791.1, Do012581.1, Do010161.1, Do013469.1, Do017113.1, Do003184.1, Do018310.1,
Do020350.1, Do013443.1, Do013044.1, Do017748.1, Do015375.1, Do021986.1, Do025352.1, Do009362.1, Do004546.1, Do022086.1, Do016018.1, Do006618.1, Do018380.1, Do002275.1, Do016799.1, Do021683.1, Do025303.1, Do027663.1, Do012836.1, Do025379.1, Do010093.1, Do002642.1, Do004958.1, Do018864.1, Do018561.1,
Do015810.1, Do024130.1, Do010007.1, Do002544.1, Do012448.1, Do001404.1, Do002772.1, Do012549.1, Do004685.1, Do009914.1, Do009593.1, Do024530.1, Do006754.1, Do013002.1, Do013766.1, Do023649.1, Do013623.1, Do008709.1, Do029282.1, Do025378.1, Do012432.1, Do021919.1, Do015902.1, Do004940.1, Do012373.1,
Do016279.1, Do018600.1, Do003488.1, Do026264.1, Do002851.1, Do012806.1, Do015768.1, Do018389.1, Do024077.1, Do013111.1, Do016871.1, Do005571.1, Do009673.1, Do012880.1, Do016195.1, Do004108.1, Do012524.1, Do019102.1, Do025774.1, Do028003.1, Do003246.1, Do026779.1, Do030050.1, Do016347.1, Do001265.1,
Do003710.1, Do014973.1, Do009991.1, Do002084.1, Do019752.1, Do026422.1, Do025440.1, Do001530.1, Do011295.1, Do005887.1, Do008684.1, Do026606.1, Do002124.1, Do003026.1, Do014142.1, Do011909.1, Do021798.1, Do029215.1, Do025513.1, Do026570.1, Do007818.1, Do012578.1, Do013221.1, Do002559.1, Do024713.1,
Do013603.1, Do009202.1, Do014684.1, Do004171.1, Do022454.1, Do003330.1, Do001424.1, Do013039.1, Do029269.1, Do015932.1, Do023793.1, Do022440.1, Do013415.1, Do026879.1, Do008836.1, Do017477.1, Do001895.1, Do026716.1, Do022502.1, Do011111.1, Do000611.1, Do020489.1, Do013577.1, Do004296.1, Do002804.1,
Do022667.1, Do016896.1, Do012752.1, Do029067.1, Do024690.1, Do017694.1, Do019740.1, Do017971.1, Do004758.1, Do009910.1, Do023207.1, Do010826.1, Do029057.1, Do021509.1, Do001595.1, Do002174.1, Do008784.1, Do009075.1, Do009416.1, Do024590.1, Do010352.1, Do005371.1, Do019291.1, Do027854.1, Do028207.1,
Do016877.1, Do006890.1, Do003172.1, Do023661.1, Do023362.1, Do015284.1, Do021328.1, Do009114.1, Do004046.1, Do011294.1, Do011633.1, Do012722.1, Do023490.1, Do025605.1, Do002130.1, Do017108.1, Do019121.1, Do021224.1, Do019951.1, Do027226.1, Do024851.1, Do003031.1, Do000326.1, Do019288.1, Do014814.1,
Do009365.1, Do023126.1, Do012096.1, Do018431.1, Do017674.1, Do008447.1, Do001220.1, Do016717.1, Do007995.1, Do024406.1, Do004540.1, Do015171.1, Do026741.1, Do028985.1, Do021234.1, Do007007.1, Do008685.1, Do016981.1, Do022510.1, Do007260.1, Do009509.1, Do015015.1, Do028362.1, Do022850.1, Do019575.1,
Do023231.1, Do007102.1, Do019405.1, Do009293.1, Do021109.1, Do024240.1, Do022087.1, Do010545.1, Do004122.1, Do009990.1, Do018724.1, Do010730.1, Do013261.1, Do015304.1, Do004226.1, Do005848.1, Do004803.1, Do005215.1, Do015613.1, Do009459.1, Do000910.1, Do006735.1, Do000853.1, Do002457.1, Do014122.1,
Do007976.1, Do005506.1, Do002569.1, Do026057.1, Do011426.1, Do016099.1, Do008351.1, Do019618.1, Do023068.1, Do009186.1, Do021385.1, Do021195.1, Do008136.1, Do015819.1, Do012190.1, Do029345.1, Do025703.1, Do027636.1, Do002954.1, Do023727.1, Do016633.1, Do017642.1, Do022305.1, Do021127.1, Do003985.1,
Do013163.1, Do002822.1, Do019911.1, Do003276.1, Do030071.1, Do021735.1, Do021630.1, Do010689.1, Do006205.1, Do020474.1, Do014453.1, Do002794.1, Do015757.1, Do011721.1, Do024550.1, Do012505.1, Do018432.1, Do005419.1, Do003988.1, Do009357.1, Do002380.1, Do009989.1, Do010735.1, Do008556.1, Do000728.1,
Do020473.1, Do027092.1, Do002344.1, Do010361.1, Do016250.1, Do000443.1, Do003322.1, Do001278.1, Do000080.1, Do002994.1, Do017950.1, Do010080.1, Do023786.1, Do026081.1, Do024086.1, Do012183.1, Do004210.1, Do025270.1, Do027315.1, Do010137.1, Do026875.1, Do002843.1, Do009879.1, Do014169.1, Do008559.1,
Do028070.1, Do008216.1, Do011905.1, Do014507.1, Do018433.1, Do007234.1, Do014960.1, Do027336.1, Do019089.1, Do016070.1, Do000125.1, Do010629.1, Do024627.1, Do003759.1, Do021386.1, Do022486.1, Do014780.1, Do026615.1, Do020045.1, Do008672.1, Do009176.1, Do025748.1, Do015603.1, Do008032.1, Do016609.1,
Do022739.1, Do020507.1, Do020348.1, Do005947.1, Do018479.1, Do001483.1, Do028863.1, Do009659.1, Do005951.1, Do012175.1, Do004972.1, Do014646.1, Do011422.1, Do011589.1, Do024338.1, Do026261.1, Do012773.1, Do005283.1, Do016948.1, Do022263.1, Do010733.1, Do020250.1, Do024325.1, Do020025.1, Do007858.1,
Do008682.1, Do012936.1, Do004061.1, Do028983.1, Do026535.1, Do025681.1, Do018246.1, Do007860.1, Do017673.1, Do012359.1, Do004882.1, Do009948.1, Do001349.1, Do018898.1, Do021116.1, Do008517.1, Do015668.1, Do018646.1, Do008958.1, Do013711.1, Do009166.1, Do026321.1, Do021357.1, Do025922.1, Do019327.1,
Do016562.1, Do017123.1, Do021208.1, Do009101.1, Do017797.1, Do025174.1, Do011573.1, Do000328.1, Do028143.1, Do023344.1, Do024328.1, Do020751.1, Do002061.1, Do012869.1, Do028458.1, Do010698.1, Do014971.1, Do004412.1, Do028034.1, Do009265.1, Do027378.1, Do019652.1, Do021219.1, Do029927.1, Do029183.1,
Do014081.1, Do003917.1, Do007991.1, Do019614.1, Do018462.1, Do003262.1, Do005096.1, Do011957.1, Do019786.1, Do011026.1, Do017566.1, Do000992.1, Do001719.1, Do006607.1, Do024949.1, Do019272.1, Do004590.1, Do027564.1, Do007076.1, Do020639.1, Do010625.1, Do017252.1, Do019302.1, Do003772.1, Do007268.1,
Do011268.1, Do022781.1, Do029351.1, Do012406.1, Do007684.1, Do010047.1, Do010340.1, Do014680.1, Do018254.1, Do002294.1, Do007272.1, Do016740.1, Do010621.1, Do018987.1, Do011153.1, Do016818.1, Do006665.1, Do002638.1, Do005495.1, Do012759.1, Do009528.1, Do008758.1, Do019509.1, Do016202.1, Do030098.1,
Do018906.1, Do024241.1, Do030033.1, Do005534.1, Do021426.1, Do002553.1, Do026174.1, Do023629.1, Do029354.1, Do018684.1, Do028787.1, Do015185.1, Do018908.1, Do004596.1, Do022675.1, Do007097.1, Do011748.1, Do015293.1, Do022501.1, Do011811.1, Do025475.1, Do028846.1, Do029950.1, Do005492.1, Do028456.1,
Do019541.1, Do013230.1, Do017233.1, Do014942.1, Do014277.1, Do012140.1, Do014743.1, Do002997.1, Do001219.1, Do022495.1, Do010776.1, Do006112.1, Do005446.1, Do004794.1, Do014943.1, Do025610.1, Do013503.1, Do026023.1, Do019816.1, Do004314.1, Do004516.1, Do020231.1, Do014887.1, Do020142.1, Do000390.1,
Do021231.1, Do003051.1, Do025768.1, Do017432.1, Do019051.1, Do009772.1, Do006905.1, Do016060.1, Do008060.1, Do020672.1, Do009985.1, Do027086.1, Do020652.1, Do015998.1, Do018858.1, Do001942.1, Do010796.1, Do023646.1, Do025365.1, Do015250.1, Do028125.1, Do009208.1, Do023196.1, Do003332.1, Do024515.1,
Do025892.1, Do007897.1, Do009192.1, Do024863.1, Do009247.1, Do002550.1, Do000464.1, Do015874.1, Do018446.1, Do000352.1, Do012916.1, Do017013.1, Do023840.1, Do015779.1, Do002959.1, Do010415.1, Do017539.1, Do013589.1, Do019128.1, Do010139.1, Do029485.1, Do011236.1, Do016266.1, Do023693.1, Do020408.1,
Do003012.1, Do021280.1, Do028696.1, Do021653.1, Do019588.1, Do020220.1, Do000457.1, Do022243.1, Do007560.1, Do017468.1, Do010882.1, Do019561.1, Do020404.1, Do009737.1, Do013597.1, Do023022.1, Do013277.1, Do002543.1, Do003299.1, Do018510.1, Do022688.1, Do007135.1, Do004934.1, Do009004.1, Do028656.1,
Do015125.1, Do005671.1, Do006338.1, Do018181.1, Do006034.1, Do007152.1, Do016739.1, Do024960.1, Do011634.1, Do018227.1, Do008359.1, Do012788.1, Do027126.1, Do006586.1, Do024432.1, Do020446.1, Do003567.1, Do027726.1, Do024411.1, Do029125.1, Do027898.1, Do018525.1, Do013590.1, Do020140.1, Do029343.1,
Do002616.1, Do021025.1, Do009550.1, Do028181.1, Do002464.1, Do024390.1, Do018518.1, Do014868.1, Do013165.1, Do005594.1, Do012729.1, Do004956.1, Do017462.1, Do001389.1, Do001089.1, Do029527.1, Do011708.1, Do003301.1, Do023050.1, Do007529.1, Do006530.1, Do017446.1, Do011235.1, Do028366.1, Do013186.1,
Do008068.1, Do011020.1, Do018031.1, Do000095.1, Do004179.1, Do020598.1, Do001249.1, Do007760.1, Do006693.1, Do013686.1, Do018369.1, Do014029.1, Do009390.1, Do003266.1, Do017687.1, Do002556.1, Do001354.1, Do001302.1, Do017216.1, Do021179.1, Do024227.1, Do014183.1, Do029998.1, Do010788.1, Do002014.1,
Do009259.1, Do019751.1, Do028330.1, Do028462.1, Do005122.1, Do025992.1, Do026710.1, Do027884.1, Do013710.1, Do020890.1, Do022941.1, Do008968.1, Do023780.1, Do000137.1, Do017489.1, Do023119.1, Do011211.1, Do011323.1, Do001534.1, Do019417.1, Do008916.1, Do015913.1, Do025816.1, Do002296.1, Do004389.1,
Do022221.1, Do020417.1, Do017999.1, Do002259.1, Do028942.1, Do023484.1, Do024542.1, Do009264.1, Do021494.1, Do027510.1, Do024409.1, Do026899.1, Do000567.1, Do005037.1, Do009802.1, Do002698.1, Do023158.1, Do011545.1, Do019952.1, Do025682.1, Do024673.1, Do014422.1, Do001325.1, Do025599.1, Do016946.1,
Do026601.1, Do002149.1, Do002256.1, Do000336.1, Do018327.1, Do016293.1, Do003844.1, Do016027.1, Do004498.1, Do014335.1, Do018624.1, Do022182.1, Do025951.1, Do019992.1, Do018647.1, Do007303.1, Do021014.1, Do022138.1, Do005760.1, Do003645.1, Do020671.1, Do019961.1, Do002040.1, Do019339.1, Do020359.1,
Do027402.1, Do009934.1, Do002697.1, Do001523.1, Do010522.1, Do011771.1, Do026989.1, Do011756.1, Do025911.1, Do011069.1, Do015872.1, Do018702.1, Do027033.1, Do027090.1, Do021043.1, Do026509.1, Do001882.1, Do024716.1, Do027382.1, Do017736.1, Do015889.1, Do016909.1, Do018481.1, Do017302.1, Do022595.1,
Do001340.1, Do008072.1, Do020566.1, Do026863.1, Do003386.1, Do021708.1, Do028442.1, Do002343.1, Do027617.1, Do002139.1, Do023345.1, Do024250.1, Do029439.1, Do010812.1, Do001226.1, Do009018.1, Do028768.1, Do019556.1, Do017320.1, Do014389.1, Do013936.1, Do015547.1, Do020265.1, Do002516.1, Do015693.1,
Do009180.1, Do022118.1, Do009517.1, Do017838.1, Do005746.1, Do013300.1, Do008482.1, Do021718.1, Do028832.1, Do011443.1, Do013405.1, Do001120.1, Do025598.1, Do016690.1, Do029026.1, Do029444.1, Do018239.1, Do019337.1, Do026828.1, Do019093.1, Do011415.1, Do010769.1, Do000774.1, Do012665.1, Do007547.1,
Do027578.1, Do012082.1, Do016540.1, Do005601.1, Do014174.1, Do011834.1, Do011037.1, Do027843.1, Do029982.1, Do010646.1, Do020134.1, Do006069.1, Do019762.1, Do030100.1, Do029483.1, Do010636.1, Do028566.1, Do007361.1, Do008990.1, Do021658.1, Do010199.1, Do013919.1, Do026893.1, Do005114.1, Do006285.1,
Do023969.1, Do009222.1, Do022332.1, Do025301.1, Do004688.1, Do005209.1, Do001257.1, Do020037.1, Do005104.1, Do017334.1, Do003074.1, Do011132.1, Do016838.1, Do024203.1, Do009423.1, Do028764.1, Do011329.1, Do017156.1, Do022764.1, Do029035.1, Do007458.1, Do016187.1, Do014595.1, Do001316.1, Do000988.1,
Do001771.1, Do011599.1, Do028629.1, Do020610.1, Do014503.1, Do014929.1, Do026263.1, Do003187.1, Do009715.1, Do005828.1, Do008707.1, Do002580.1, Do008948.1, Do022770.1, Do010783.1, Do012010.1, Do003836.1, Do006556.1, Do017434.1, Do023500.1, Do006617.1, Do023601.1, Do011465.1, Do021457.1, Do029852.1,
Do028016.1, Do024838.1, Do013013.1, Do007120.1, Do023113.1, Do027431.1, Do020709.1, Do010985.1, Do024343.1, Do028809.1, Do000982.1, Do011618.1, Do014823.1, Do028909.1, Do002669.1, Do006431.1, Do006475.1, Do010451.1, Do003158.1, Do018463.1, Do017603.1, Do000146.1, Do023607.1, Do000596.1, Do009677.1,
Do020630.1, Do016945.1, Do015750.1, Do014161.1, Do021913.1, Do011744.1, Do018506.1, Do013662.1, Do016457.1, Do008339.1, Do008688.1, Do028676.1, Do001525.1, Do020984.1, Do005978.1, Do010204.1, Do007996.1, Do005430.1, Do022917.1, Do004847.1, Do022767.1, Do005842.1, Do006451.1, Do016369.1, Do025323.1,
Do005299.1, Do005313.1, Do002781.1, Do003413.1, Do022562.1, Do028802.1, Do019075.1, Do026752.1, Do004994.1, Do014146.1, Do022256.1, Do004447.1, Do013910.1, Do005784.1, Do028568.1, Do014326.1, Do023087.1, Do016756.1, Do030059.1, Do023669.1, Do022304.1, Do022985.1, Do028739.1, Do004818.1, Do026757.1,
Do008903.1, Do015386.1, Do012754.1, Do006416.1, Do029575.1, Do018075.1, Do003110.1, Do000899.1, Do010738.1, Do026912.1, Do015071.1, Do018889.1, Do024108.1, Do024186.1, Do004891.1, Do008738.1, Do026252.1, Do027920.1, Do004968.1, Do015049.1, Do010591.1, Do025256.1, Do020121.1, Do008789.1, Do021182.1,
Do024182.1, Do002273.1, Do029120.1, Do002269.1, Do026097.1, Do024821.1, Do005091.1, Do008499.1, Do028091.1, Do006028.1, Do020882.1, Do012223.1, Do007395.1, Do012937.1, Do019515.1, Do016318.1, Do013195.1, Do006030.1, Do010123.1, Do023899.1, Do013987.1, Do011142.1, Do020370.1, Do000230.1, Do022817.1,
Do017625.1, Do004838.1, Do010312.1, Do025006.1, Do002760.1, Do024172.1, Do006921.1, Do015989.1, Do000313.1, Do023062.1, Do003976.1, Do025432.1, Do009562.1, Do006274.1, Do007081.1, Do000076.1, Do015785.1, Do023907.1, Do029584.1, Do017459.1, Do029604.1, Do006688.1, Do009400.1, Do008632.1, Do001952.1,
Do002690.1, Do016582.1, Do028365.1, Do001807.1, Do017180.1, Do001334.1, Do004353.1, Do002935.1, Do019871.1, Do011982.1, Do017826.1, Do000754.1, Do023460.1, Do022208.1, Do003743.1, Do010648.1, Do026984.1, Do011503.1, Do002016.1, Do027791.1, Do022414.1, Do008895.1, Do017265.1, Do003464.1, Do002714.1,
Do009346.1, Do012117.1, Do003717.1, Do006528.1, Do020534.1, Do012940.1, Do019412.1, Do025898.1, Do026127.1, Do004965.1, Do021821.1, Do007606.1, Do010158.1, Do023496.1, Do016658.1, Do003407.1, Do027230.1, Do015393.1, Do028571.1, Do008221.1, Do005448.1, Do024585.1, Do020017.1, Do009434.1, Do016986.1,
Do001989.1, Do003984.1, Do028053.1, Do024858.1, Do004755.1, Do009896.1, Do010446.1, Do023995.1, Do012494.1, Do022876.1, Do027142.1, Do026364.1, Do011213.1, Do005451.1, Do006422.1, Do019710.1, Do021402.1, Do009009.1, Do027591.1, Do016294.1, Do026599.1, Do010384.1, Do027579.1, Do009891.1, Do015362.1,
Do023052.1, Do021839.1, Do012532.1, Do021256.1, Do004770.1, Do010102.1, Do027792.1, Do014607.1, Do014089.1, Do026746.1, Do019348.1, Do002243.1, Do018028.1, Do009777.1, Do004261.1, Do005572.1, Do018202.1, Do003265.1, Do023333.1, Do026336.1, Do011412.1, Do000974.1, Do010131.1, Do021661.1, Do013189.1,
Do012160.1, Do018269.1, Do021435.1, Do022099.1, Do013348.1, Do000771.1, Do025388.1, Do014030.1, Do026306.1, Do000723.1, Do000128.1, Do028864.1, Do025471.1, Do000176.1, Do017019.1, Do008563.1, Do007829.1, Do014022.1, Do017240.1, Do006646.1, Do000798.1
